Pathway: Fatty acid degradation - Desulfomicrobium baculatum
KEGG pathway dba00071
Organism: Desulfomicrobium baculatum (Prokaryotes > Bacteria > Thermodesulfobacteriota > Desulfomicrobium)
Genes are placed on KEGG's reference pathway by orthology. The organism may not use every step.
Class: Metabolism > Lipid metabolism

## Reactions
Hexadecanoic acid <=> Palmitoyl-CoA. ATP + Hexadecanoic acid + CoA <=> AMP + Palmitoyl-CoA + Diphosphate (R01280, EC 6.2.1.3). Catalysed by long-chain-fatty-acid---CoA ligase: Dbac_2282, Dbac_1611, Dbac_1690.
Acyl-carrier protein + Long-chain fatty acid <=> Long-chain acyl-[acyl-carrier protein]. ATP + Long-chain fatty acid + Acyl-carrier protein <=> AMP + Diphosphate + Long-chain acyl-[acyl-carrier protein] (R01406, EC 6.2.1.20). Catalysed by acyl-[acyl-carrier-protein]-phospholipid O-acyltransferase / long-chain-fatty-acid--[acyl-carrier-protein] ligase: Dbac_1480.
Primary alcohol <=> Aldehyde. Primary alcohol + NAD+ <=> Aldehyde + NADH + H+ (R00623, EC 1.1.1.1). Catalysed by alcohol dehydrogenase: Dbac_3325; alcohol dehydrogenase: Dbac_3326.

## Modules complete in this genome
beta-Oxidation, acyl-CoA synthesis (M00086)
